Protein neddylation in Clarias magur

Class: Protein modification. Proteins placed by automatic annotation (unreviewed entries).

Other members. Genes: nae1 (DAT39_021028, A0A8J4T5E1), uba3 (DAT39_006838, A0A8J4U0R8)
